Organism: Trueperella bernardiae. Proteins placed by automatic annotation (unreviewed entries).

Sub-pathway: phenylpyruvate from prephenate
Step 1 of 1: prephenate dehydratase (EC 4.2.1.51). Genes: pheA (AQZ59_00586, A0A0W1KLV7)
  prephenate + H(+) = 3-phenylpyruvate + CO2 + H2O [RHEA:21648]

Pathway: L-phenylalanine biosynthesis (amino-acid biosynthesis) in Trueperella bernardiae.
